Predicted complex ARHGAP24-DKK1
Organism: Homo sapiens
Complex Portal accession: CPX-23242

Components:
- DKK1 (Dickkopf-related protein 1, UniProt O94907)
- ARHGAP24 (Rho GTPase-activating protein 24, UniProt Q8N264)

hu.MAP: huMAP3_03075.1
Evidence: machine learning method evidence used in automatic assertion (ECO:0008004)